Organism: Paenalkalicoccus suaedae M4U3P1, genome GCF_006965545.2 (Bacilli); 10 of 11 orthologous groups of one pathway present.

- IlvA, Threonine deaminase (COG1171; EC 4.3.1.19): FLK61_RS09895 (WP_176009306.1, 420 aa)
- IlvB, Acetolactate synthase large subunit (COG0028; EC 2.2.1.6): FLK61_RS05600 (WP_176008527.1, 544 aa), FLK61_RS06725 (WP_176008720.1, 573 aa)
- IlvH, Acetolactate synthase small subunit (COG0440; EC 2.2.1.6): FLK61_RS06720 (WP_176008719.1, 173 aa)
- IlvC, Ketol-acid reductoisomerase (COG0059; EC 1.1.1.86): FLK61_RS06715 (WP_176008718.1, 342 aa)
- IlvD, Dihydroxyacid dehydratase (COG0129; EC 4.2.1.9): FLK61_RS15180 (WP_176010215.1, 562 aa), FLK61_RS17810 (WP_176010696.1, 663 aa)
- LeuA, Isopropylmalate synthase (COG0119; EC 2.3.3.13): FLK61_RS06710 (WP_176008717.1, 517 aa), FLK61_RS06935 (WP_176008759.1, 292 aa)
- LeuC, 3-isopropylmalate dehydratase large subunit (COG0065; EC 4.2.1.33): FLK61_RS06700 (WP_176008715.1, 471 aa)
- LeuD, 3-isopropylmalate dehydratase small subunit (COG0066; EC 4.2.1.33): FLK61_RS06695 (WP_176008714.1, 199 aa)
- IlvE, Branched-chain amino acid aminotransferase (COG0115; EC 2.6.1.42): FLK61_RS00835 (WP_176007680.1, 284 aa), FLK61_RS06730 (WP_176008721.1, 301 aa), FLK61_RS09690 (WP_176009267.1, 355 aa)
- AspB, Alanine aminotransferase (COG0436; EC 2.6.1.2): FLK61_RS02260 (WP_176007922.1, 397 aa), FLK61_RS09140 (WP_176009164.1, 393 aa), FLK61_RS09365 (WP_176009205.1, 387 aa), FLK61_RS14745 (WP_176010150.1, 394 aa)
Not found in this genome: TyrB (COG1448)

Pathway or system: Isoleucine, leucine, valine biosynthesis.
